Organism: Ostreococcus lucimarinus
Source: MapMan bin assignment (Mercator4 X4, Ensembl Plants 39)

Sulfhydryl oxidase (2):
OSTLU_8592, OSTLU_8108

Carrier (1):
OSTLU_33063

MapMan bin: Protein modification > disulfide bond formation > mitochondrion
Identifier: 18.4.3
Parent bin: Protein modification > disulfide bond formation
Child terms with annotated genes: Protein modification > disulfide bond formation > mitochondrion > sulfhydryl oxidase (ERV1) (2); Protein modification > disulfide bond formation > mitochondrion > disulfide carrier protein (MIA40) (1)
